A6JVW1
Organism: Rattus norvegicus (translated from human by orthology)
Modification: phosphorylation

Substrates and sites (the sources may list a subunit or partner of the modifying enzyme):
- Acaca: Ser79 [HPRD, KEA, PhosphoSite, SIGNOR; PMID 18212344, 18669648, 18707149, 18767875, 19651622, 20068231, 20166139, 2900138, 7907095, 11052978, 12015362, 29899443]
- Armc10: Ser43 [PhosphoSite, SIGNOR; PMID 30631047]
- Baiap2: Ser366 [SIGNOR; PMID 19933840, 22137581]; Ser367 [SIGNOR; PMID 19933840, 22137581]
- Ccny: Ser326 [SIGNOR; PMID 32723157]
- Cdc27: Ser380 [SIGNOR; PMID 22137581]
- Crtc2: Ser170 [SIGNOR; PMID 21892142]; Ser171 [PhosphoSite, SIGNOR; PMID 20577053]
- Cry1: Ser71 [SIGNOR; PMID 19833968, 21892142]; Ser280 [SIGNOR; PMID 19833968]
- Ctbp1: Ser147 [SIGNOR; PMID 23291169]
- D3ZT14: Ser318 [SIGNOR; PMID 23905686]
- Dnmt1: Ser718 [PhosphoSite, SIGNOR; PMID 28143904]
- Eef2k: Ser398 [SIGNOR; PMID 22669845]
- Epm2a: Ser25 [PhosphoSite, SIGNOR; PMID 21728993]
- Fh: Ser75 [PhosphoSite, SIGNOR, Sparser; PMID 28628081, 29930302]
- Gbf1: Thr1337 [HPRD, PhosphoSite, SIGNOR, Sparser; PMID 18063581, 24728583]
- Gys1: Ser8 [SIGNOR; PMID 22233421]
- Gys2: Ser8 [SIGNOR; PMID 22233421]
- Hdac5: Ser83 [SIGNOR; PMID 21892142]; Ser322 [SIGNOR; PMID 21892142]
- Kcna5: Ser561 [SIGNOR; PMID 30279167]
- Klc2: Ser582 [HPRD, PhosphoSite, SIGNOR, phosphoELM; PMID 21725060]
- Lipe: Ser865 [SIGNOR; PMID 9636039]
- Mapt: Ser204 [SIGNOR; PMID 21204788]; Thr542 [PhosphoSite, SIGNOR; PMID 21204788]; Ser573 [PhosphoSite, REACH, SIGNOR, Sparser; PMID 23583109, 28410655, 21204788]
- Mtor: Ser1261 [SIGNOR; PMID 31186373]
- NP+001101811: Ser317 [PhosphoSite, SIGNOR, Sparser; PMID 19584320, 21205641, 27325266, 28295473]; Ser637 [HPRD, PhosphoSite, SIGNOR, phosphoELM; PMID 19584320, 21205641]
- NP+001127971: Ser722 [PhosphoSite, SIGNOR; PMID 18439900]
- Nos3: Thr494 [SIGNOR; PMID 24379783]; Ser1176 [HPRD, KEA, PhosphoSite, REACH, SIGNOR, phosphoELM; PMID 10376603, 11696579, 12446767, 12791703, 16043647, 16126727, 11729179, 18303014, 21597006]
- Pak2: Ser20 [PhosphoSite, SIGNOR; PMID 22137581]
- Pdha1: Ser295 [PhosphoSite, SIGNOR; PMID 33022274]
- Pfkfb2: Ser469 [HPRD, KEA, PhosphoSite, SIGNOR, phosphoELM; PMID 12853467, 17924679, 18669648, 18767875, 19413330, 19651622, 20068231, 1322130, 11069105, 20640476]
- Pfkfb3: Ser461 [HPRD, KEA, PhosphoSite, SIGNOR, phosphoELM; PMID 12065600, 9836440]; Ser490 [HPRD, KEA, PhosphoSite, SIGNOR, phosphoELM; PMID 12065600, 9836440]
- Ppp1r3c: Ser33 [PhosphoSite, SIGNOR; PMID 19171932]
- Prps1: Ser180 [PhosphoSite, SIGNOR; PMID 29074724]
- Prps2: Ser180 [SIGNOR; PMID 29074724]
- Raf1: Ser259 [KEA, PhosphoSite, SIGNOR; PMID 10576742, 11971957, 11997508, 12801936]; Ser621 [HPRD, KEA, PhosphoSite, SIGNOR, phosphoELM; PMID 11971957, 19007248, 19651622, 20068231, 20166139, 9091312, 9710607]
- Rb1: Ser803 [PhosphoSite, SIGNOR; PMID 19217427]
- Rbbp7: Ser314 [SIGNOR; PMID 28143904]
- Sirt7: Thr154 [PhosphoSite, SIGNOR; PMID 27511885]
- Slc12a2: Ser73 [PhosphoSite, SIGNOR; PMID 24702155]
- Slc9a3: Ser552 [SIGNOR; PMID 38047302]; Ser560 [SIGNOR; PMID 38047302]
- Tbc1d1: Ser231 [PhosphoSite, SIGNOR, Sparser; PMID 17995453, 27826658]
- Tp53: Ser15 [PhosphoSite, REACH, RLIMS-P, SIGNOR; PMID 15866171, 23476055, 23589839]
- Tsc2: Ser1346 [PhosphoSite, REACH, SIGNOR; PMID 16959574, 30250195]; Ser1389 [PhosphoSite, REACH, SIGNOR; PMID 16959574, 30250195]
- Txnip: Ser308 [PhosphoSite, SIGNOR; PMID 23453806]
- Vasp: Thr274 [HPRD, PhosphoSite, SIGNOR, Sparser, phosphoELM; PMID 17082196, 20191567]; Ser318 [SIGNOR; PMID 21945940]
- XP+008764065: Ser178 [SIGNOR; PMID 21892142]
- Yap1: Ser94 [PhosphoSite, SIGNOR, Sparser; PMID 29366442, 32271880, 25751140]
- Znf692: Ser471 [SIGNOR; PMID 17097062]